LPS O-antigen biosynthesis in Marilutibacter maris

Class: Bacterial outer membrane biogenesis. Proteins placed by automatic annotation (unreviewed entries).

Member: dTDP-4-dehydrorhamnose reductase (EC 1.1.1.133). Genes: C9I47_0905 (A0A2U9T1Y1)
  dTDP-beta-L-rhamnose + NADP(+) = dTDP-4-dehydro-beta-L-rhamnose + NADPH + H(+) [RHEA:21796]
